Alanine and Aspartate Metabolism in Kaistia granuli DSM 23481 Ko04
Subsystem of EMBL GEMs Kaistia granuli DSM 23481 Ko04, a genome-scale metabolic model of Kaistia granuli DSM 23481 Ko04. It holds 6 reactions and 12 genes.
The model file names no subsystems; reactions are grouped by the subsystem or pathway that their identifiers have in BiGG, VMH, KEGG or MetaCyc, so a group may be only a fragment of its pathway.

1. Alanine racemase (ALAR), EC 5.1.1.1
   L-Alanine ⇌ D-Alanine  (cytosol)
   Genes: WP_018181356.1 or WP_018184221.1

2. D-Amino acid dehydrogenase (DAAD), EC 1.4.99.1
   D-Alanine + FAD + H2O → FADH2 + Ammonium + Pyruvate  (cytosol)
   Genes: WP_018181357.1 or WP_018185365.1

3. L-alanine transaminase (ALATA_L), EC 2.6.1.2
   2-Oxoglutarate + L-Alanine ⇌ L-Glutamate + Pyruvate  (cytosol)
   Genes: WP_018181469.1 or WP_018181549.1

4. Aspartate transaminase (ASPTA), EC 2.6.1.1
   2-Oxoglutarate + L-Aspartate ⇌ L-Glutamate + Oxaloacetate  (cytosol)
   Genes: WP_018182017.1 or WP_018183647.1 or WP_018184061.1 or WP_018184412.1

5. E L-alanine-alpha-keto acid aminotransferase (ASPTA6), EC 2.6.1.12
   L-Alanine + Oxaloacetate ⇌ L-Aspartate + Pyruvate  (cytosol)
   Genes: WP_018183857.1

6. L-asparaginase (ASNN), EC 3.5.1.38
   L-Asparagine + H2O → L-Aspartate + Ammonium  (cytosol)
   Genes: WP_018181377.1